DTTP biosynthesis in Desemzia incerta

Class: Pyrimidine metabolism. Proteins placed by automatic annotation (unreviewed entries).

Member: thymidylate synthase (EC 2.1.1.45). Genes: thyA (SAMN04488506_1032, A0A1I5WQP1)
  dUMP + (6R)-5,10-methylene-5,6,7,8-tetrahydrofolate = 7,8-dihydrofolate + dTMP [RHEA:12104]
